Organism: Flavobacterium cutihirudinis. Proteins placed by automatic annotation (unreviewed entries).

Member: 6-carboxytetrahydropterin synthase (EC 4.1.2.50). Genes: BD847_3827 (A0A3D9FK32), BD847_1316 (A0A3D9FV56)
  7,8-dihydroneopterin 3'-triphosphate + H2O = 6-carboxy-5,6,7,8-tetrahydropterin + triphosphate + acetaldehyde + 2 H(+) [RHEA:27966]
Member: 7-carboxy-7-deazaguanine synthase (EC 4.3.99.3). Genes: queE (BD847_1211, A0A3D9FUR2)
  6-carboxy-5,6,7,8-tetrahydropterin + H(+) = 7-carboxy-7-carbaguanine + NH4(+) [RHEA:27974]

Pathway: 7-cyano-7-deazaguanine biosynthesis (purine metabolism) in Flavobacterium cutihirudinis.
